Organism: Canis lupus familiaris

Receptors in cell-cell communication lists:
- CD48: listed by ConnectomeDB2025; inferred from the human pair; PMID 12356317
- CD58: listed by ConnectomeDB2025; inferred from the human pair; PMID 29904386, 7520278
- CD59: listed by ConnectomeDB2025; inferred from the human pair; PMID 1385156

Ligand: CD2